Organism: Kocuria palustris PEL. Proteins placed by automatic annotation (unreviewed entries).

Sub-pathway: XMP from IMP
Step 1 of 1: IMP dehydrogenase (EC 1.1.1.205). Genes: guaB (C884_01061, M2WGJ5)
  IMP + NAD(+) + H2O = XMP + NADH + H(+) [RHEA:11708]

Pathway: XMP biosynthesis via de novo pathway (purine metabolism) in Kocuria palustris PEL.
